AGORA2 Veillonella montpellierensis DNF00314: Vitamin B6 metabolism
Organism: Veillonella montpellierensis DNF00314
6 reactions and 5 genes.

1. 4-Hydroxy-L-threonine synthase, EC 4.2.3.1
   H2O + O-Phospho-4-hydroxy-L-threonine => 4-Hydroxy-L-threonine + phosphate  (cytosol)
   Genes: HMPREF0872_RS08580
   MetaNetX MNXR239

2. Erythrose 4-phosphate dehydrogenase, EC 1.2.1.72
   D-Erythrose 4-phosphate + H2O + NAD+ <=> 4-Phospho-D-erythronate + 2 H+ + NADH  (cytosol)
   Genes: HMPREF0872_RS00060
   MetaNetX MNXR1822

3. Pyridoxine biosynthesis glutamine amidotransferase, EC 2.4.2.-
   Glyceraldehyde 3-phosphate + L-glutamine + D-ribulose 5-phosphate(2-) => L-glutamate + 3 H2O + H+ + phosphate + Pyridoxal 5-phosphate  (cytosol)
   Genes: HMPREF0872_RS07010 or HMPREF0872_RS07015
   MetaNetX MNXR79873

4. Pyridoxamine Kinase, EC 2.7.1.35
   ATP + Pyridoxamine => ADP + H+ + Pyridoxamine 5-phosphate  (cytosol)
   Genes: HMPREF0872_RS01965
   Rhea 25107; KEGG R02493; MetaNetX MNXR103357

5. Pyridoxal Kinase, EC 2.7.1.35
   ATP + Pyridoxal => ADP + H+ + Pyridoxal 5-phosphate  (cytosol)
   Genes: HMPREF0872_RS01965
   Rhea 10227; KEGG R00174; MetaNetX MNXR103361

6. Pyridoxine Kinase, EC 2.7.1.35
   ATP + Pyridoxine => ADP + H+ + Pyridoxine 5-phosphate  (cytosol)
   Genes: HMPREF0872_RS01965
   Rhea 25111; KEGG R01909; MetaNetX MNXR103362

Genes: HMPREF0872_RS08580, HMPREF0872_RS00060, HMPREF0872_RS07010, HMPREF0872_RS07015, HMPREF0872_RS01965